Anaplerotic Reactions in Legionella gratiana Lyon 8420412
Subsystem of EMBL GEMs Legionella gratiana Lyon 8420412, a genome-scale metabolic model of Legionella gratiana Lyon 8420412. It holds 5 reactions and 5 genes.
The model file names no subsystems; reactions are grouped by the subsystem or pathway that their identifiers have in BiGG, VMH, KEGG or MetaCyc, so a group may be only a fragment of its pathway.

reaction | equation | compartment | EC | gene rule | PMID
Malic enzyme (NAD) | L-Malate + NAD+ -> CO2 + NADH + Pyruvate | cytosol | 1.1.1.39 | WP_058498109.1 or WP_058499369.1 | -
Malic enzyme (NADP) | L-Malate + NADP+ -> CO2 + NADPH + Pyruvate | cytosol | 1.1.1.40 | WP_058499369.1 | -
Inorganic diphosphatase | H2O + Diphosphate -> H+ + 2 Phosphate | cytosol | 3.6.1.1 | WP_058498155.1 or WP_058498877.1 | -
Inorganic triphosphatase | H2O + Inorganic triphosphate -> H+ + Phosphate + Diphosphate | cytosol | 3.6.1.25 | WP_058498877.1 | -
Phosphoenolpyruvate carboxylase | CO2 + H2O + Phosphoenolpyruvate -> H+ + Oxaloacetate + Phosphate | cytosol | 4.1.1.31 | WP_058498139.1 | -